Pathway: Fluorobenzoate degradation - Streptomyces armeniacus
KEGG pathway sarm00364
Organism: Streptomyces armeniacus (Prokaryotes > Bacteria > Actinomycetota > Streptomyces)
The steps and any description are KEGG's general ones. This genome's genes are matched to them by orthology.
Class: Metabolism > Xenobiotics biodegradation and metabolism

Reactions
* Bromoxynil => 3,5-Dibromo-4-hydroxybenzamide. Bromoxynil + H2O <=> 3,5-Dibromo-4-hydroxybenzamide (R07780, EC 4.2.1.84). Catalysed by nitrile hydratase subunit alpha: DVA86_28630.
* 5-Fluoromuconolactone => 2-Maleylacetate. 5-Fluoromuconolactone + H2O <=> 2-Maleylacetate + Hydrofluoric acid (R08120, EC 3.1.1.45). Catalysed by carboxymethylenebutenolidase: DVA86_19380, DVA86_28935.
* 3-Fluoro-cis,cis-muconate <=> 4-Fluoromuconolactone (R08116, EC 5.5.1.1). Catalysed by muconate cycloisomerase: DVA86_03975.
* 4-Fluoromuconolactone => 2-Maleylacetate. 4-Fluoromuconolactone + H2O <=> 2-Maleylacetate + Hydrofluoric acid (R08121, EC 3.1.1.45). Catalysed by carboxymethylenebutenolidase: DVA86_19380, DVA86_28935.
